Protein modification > phosphorylation > TKL protein kinase superfamily > protein kinase (RKF3)
Cucumis sativus, MapMan bin assignment (MapMan store resource 536)

Identifier: 18.4.1.23
Parent bin: Protein modification > phosphorylation > TKL protein kinase superfamily

Genes assigned to this bin (2):
- csav3_1g012960
- csav3_3g019140
